Organism: Physcomitrium patens
Source: MapMan bin assignment (MapMan store resource 542)

Deadenylase component (4):
pp3c20_980v3.1, pp3c23_22040v3.1, pp3c24_20740v3.1, pp3c8_24970v3.1

Scaffold component NOT1 (3):
pp3c6_26730v3.1, pp3c21_18770v3.1, pp3c5_6540v3.1

Component NOT2 (3):
pp3c10_21550v3.1, pp3c20_22090v3.1, pp3c23_22450v3.1

Component NOT3/5 (2):
pp3c24_19770v3.1, pp3c8_22460v3.1

MapMan bin: RNA processing > RNA homeostasis > mRNA deadenylation-dependent decay > mRNA deadenylation > CCR4-NOT complex
Identifier: 16.4.3.1.2
Parent bin: RNA processing > RNA homeostasis > mRNA deadenylation-dependent decay > mRNA deadenylation
Child terms with annotated genes: RNA processing > RNA homeostasis > mRNA deadenylation-dependent decay > mRNA deadenylation > CCR4-NOT complex > deadenylase component CCR4 (4); RNA processing > RNA homeostasis > mRNA deadenylation-dependent decay > mRNA deadenylation > CCR4-NOT complex > scaffold component NOT1 (3); RNA processing > RNA homeostasis > mRNA deadenylation-dependent decay > mRNA deadenylation > CCR4-NOT complex > component NOT2 (3); RNA processing > RNA homeostasis > mRNA deadenylation-dependent decay > mRNA deadenylation > CCR4-NOT complex > component NOT3/5 (2)
